MapMan bin: Redox homeostasis > ascorbate-based redox regulation > ascorbate metabolism > L-galactose biosynthesis pathway > L-galactono-1,4-lactone dehydrogenase (GLDH)
Species: Citrus clementina
Database: MapMan bin assignment (PLAZA 5.0)
Identifier: 10.5.6.1.8
Parent bin: Redox homeostasis > ascorbate-based redox regulation > ascorbate metabolism > L-galactose biosynthesis pathway

Genes assigned to this bin (1):
- LOC18032024 (L-galactono-1,4-lactone dehydrogenase, mitochondrial)
